Organism: Vigna radiata
Source: PlantRegMap
Method: promoter scan with the factor's binding motif, no further support

Genes with the motif in their promoter (345):
Vradi0007s01060, Vradi0007s01100, Vradi0007s01840, Vradi0007s02340, Vradi0023s00050, Vradi0043s00040, Vradi0043s00610, Vradi0051s00540, Vradi0073s00210, Vradi0073s00220, Vradi0083s00040, Vradi0083s00600, Vradi0083s01020, Vradi0108s00010, Vradi0111s00340, Vradi0122s00380, Vradi0133s00380, Vradi0134s00170, Vradi0134s00210, Vradi0147s00070, Vradi0149s00050, Vradi0153s00310, Vradi0154s00190, Vradi0154s00230, Vradi0158s00490,
Vradi0158s00560, Vradi0167s00100, Vradi0169s00080, Vradi0169s00100, Vradi0169s00210, Vradi0180s00020, Vradi0184s00280, Vradi01g00850, Vradi01g00880, Vradi01g02460, Vradi01g02820, Vradi01g03990, Vradi01g04080, Vradi01g05040, Vradi01g05120, Vradi01g05130, Vradi01g05270, Vradi01g05690, Vradi01g06340, Vradi01g07070, Vradi01g07290, Vradi01g07710, Vradi01g08880, Vradi01g09570, Vradi01g09960,
Vradi01g10540, Vradi01g10610, Vradi01g11010, Vradi01g12320, Vradi01g12480, Vradi01g13200, Vradi0207s00070, Vradi0208s00060, Vradi0212s00010, Vradi0213s00040, Vradi0215s00230, Vradi0215s00270, Vradi0215s00310, Vradi0222s00020, Vradi0222s00150, Vradi0223s00130, Vradi0223s00140, Vradi0234s00030, Vradi0267s00110, Vradi0275s00080, Vradi0276s00040, Vradi0282s00120, Vradi0284s00060, Vradi0293s00010, Vradi02g01080,
Vradi02g01380, Vradi02g01950, Vradi02g02370, Vradi02g02550, Vradi02g04340, Vradi02g05310, Vradi02g05510, Vradi02g06020, Vradi02g06710, Vradi02g08410, Vradi02g08560, Vradi02g09020, Vradi02g09080, Vradi02g11700, Vradi02g12490, Vradi02g12510, Vradi02g13470, Vradi02g13980, Vradi02g14430, Vradi0304s00070, Vradi0308s00020, Vradi0315s00080, Vradi0329s00030, Vradi0330s00010, Vradi0350s00030,
Vradi0351s00070, Vradi0361s00030, Vradi0373s00070, Vradi0387s00030, Vradi03g01470, Vradi03g01800, Vradi03g01930, Vradi03g02550, Vradi03g02700, Vradi03g03110, Vradi03g03220, Vradi03g03880, Vradi03g06040, Vradi03g06410, Vradi03g06750, Vradi03g06900, Vradi03g08040, Vradi03g08400, Vradi03g08640, Vradi03g09220, Vradi03g09390, Vradi03g09760, Vradi03g09970, Vradi0410s00020, Vradi0422s00020,
Vradi0443s00090, Vradi04g01250, Vradi04g01260, Vradi04g01340, Vradi04g03480, Vradi04g03710, Vradi04g04300, Vradi04g04500, Vradi04g06390, Vradi04g06930, Vradi04g07480, Vradi04g08270, Vradi04g08860, Vradi04g08940, Vradi04g09660, Vradi04g09710, Vradi04g09860, Vradi04g10660, Vradi05g00090, Vradi05g00340, Vradi05g00350, Vradi05g00710, Vradi05g01180, Vradi05g02520, Vradi05g03160,
Vradi05g04660, Vradi05g04680, Vradi05g06270, Vradi05g06570, Vradi05g07040, Vradi05g07600, Vradi05g08070, Vradi05g09730, Vradi05g09770, Vradi05g09880, Vradi05g11010, Vradi05g11250, Vradi05g11400, Vradi05g11770, Vradi05g11950, Vradi05g12270, Vradi05g13180, Vradi05g13420, Vradi05g13490, Vradi05g13550, Vradi05g14310, Vradi05g15820, Vradi05g18210, Vradi05g19290, Vradi05g19940,
Vradi05g19960, Vradi05g20140, Vradi05g20340, Vradi05g20680, Vradi05g20930, Vradi05g22550, Vradi05g23280, Vradi05g23510, Vradi06g00130, Vradi06g00650, Vradi06g03700, Vradi06g04520, Vradi06g04540, Vradi06g05100, Vradi06g05400, Vradi06g05590, Vradi06g07560, Vradi06g08490, Vradi06g09220, Vradi06g10200, Vradi06g10780, Vradi06g13560, Vradi06g14030, Vradi06g14420, Vradi06g14790,
Vradi06g14830, Vradi06g14900, Vradi06g16890, Vradi07g00360, Vradi07g02400, Vradi07g02650, Vradi07g02840, Vradi07g02930, Vradi07g03170, Vradi07g04060, Vradi07g04230, Vradi07g05220, Vradi07g05990, Vradi07g07080, Vradi07g08500, Vradi07g09240, Vradi07g09370, Vradi07g09810, Vradi07g09830, Vradi07g09840, Vradi07g09860, Vradi07g10100, Vradi07g10790, Vradi07g10950, Vradi07g11630,
Vradi07g13240, Vradi07g13290, Vradi07g14550, Vradi07g16070, Vradi07g16120, Vradi07g16880, Vradi07g18710, Vradi07g20100, Vradi07g21200, Vradi07g23370, Vradi07g23460, Vradi07g23860, Vradi07g24070, Vradi07g24320, Vradi07g25040, Vradi07g25600, Vradi07g25630, Vradi07g26600, Vradi07g27160, Vradi07g27740, Vradi07g27970, Vradi07g28300, Vradi07g29120, Vradi08g01580, Vradi08g02020,
Vradi08g02210, Vradi08g02840, Vradi08g03080, Vradi08g03480, Vradi08g03570, Vradi08g04180, Vradi08g05440, Vradi08g05780, Vradi08g06770, Vradi08g07390, Vradi08g07900, Vradi08g07920, Vradi08g08680, Vradi08g09320, Vradi08g09970, Vradi08g10510, Vradi08g11590, Vradi08g12310, Vradi08g12390, Vradi08g12530, Vradi08g14180, Vradi08g15100, Vradi08g17830, Vradi08g18690, Vradi08g19370,
Vradi08g19840, Vradi08g20050, Vradi08g20160, Vradi08g20300, Vradi08g20350, Vradi08g20480, Vradi08g20560, Vradi08g21290, Vradi08g21360, Vradi08g21550, Vradi08g21860, Vradi09g00220, Vradi09g00680, Vradi09g01400, Vradi09g01480, Vradi09g01870, Vradi09g02250, Vradi09g02450, Vradi09g02660, Vradi09g03510, Vradi09g04270, Vradi09g05290, Vradi09g05560, Vradi09g05600, Vradi09g05730,
Vradi09g06660, Vradi09g07470, Vradi09g07790, Vradi09g07830, Vradi09g09100, Vradi10g00160, Vradi10g01780, Vradi10g02000, Vradi10g02960, Vradi10g03270, Vradi10g03890, Vradi10g04480, Vradi10g04660, Vradi10g05840, Vradi10g07070, Vradi10g07500, Vradi10g07540, Vradi10g08500, Vradi10g08690, Vradi10g09070, Vradi10g09270, Vradi10g09310, Vradi10g09490, Vradi10g10980, Vradi10g11900,
Vradi10g13080, Vradi11g00050, Vradi11g00080, Vradi11g00930, Vradi11g01810, Vradi11g01880, Vradi11g02110, Vradi11g03400, Vradi11g03670, Vradi11g03700, Vradi11g03760, Vradi11g05150, Vradi11g07440, Vradi11g07580, Vradi11g07960, Vradi11g08440, Vradi11g08710, Vradi11g09350, Vradi11g09880, Vradi11g10800

Regulon: Vradi0083s00280 targets
